Organism: Hypericibacter adhaerens. Proteins placed by automatic annotation (unreviewed entries).

Sub-pathway: CoA from (R)-pantothenate
Step 1 of 5: pantothenate kinase (EC 2.7.1.33). Genes: coaX (FRZ61_22840, A0A5J6MZ44)
  (R)-pantothenate + ATP = (R)-4'-phosphopantothenate + ADP + H(+) [RHEA:16373]
Step 3 of 5: phosphopantothenoylcysteine decarboxylase (EC 4.1.1.36); phosphopantothenate--cysteine ligase (CTP) (EC 6.3.2.5). Genes: coaBC (FRZ61_52730, A0A5J6NBD1)
  N-[(R)-4-phosphopantothenoyl]-L-cysteine + H(+) = (R)-4'-phosphopantetheine + CO2 [RHEA:16793]
  (R)-4'-phosphopantothenate + L-cysteine + CTP = N-[(R)-4-phosphopantothenoyl]-L-cysteine + CMP + diphosphate + H(+) [RHEA:19397]
Step 4 of 5: pantetheine-phosphate adenylyltransferase (EC 2.7.7.3). Genes: coaD (FRZ61_20890, A0A5J6MXA9)
  (R)-4'-phosphopantetheine + ATP + H(+) = 3'-dephospho-CoA + diphosphate [RHEA:19801]
Step 5 of 5: dephospho-CoA kinase (EC 2.7.1.24). Genes: coaE (FRZ61_50410, A0A5J6N7L4)
  3'-dephospho-CoA + ATP = ADP + CoA + H(+) [RHEA:18245]

Pathway: coenzyme A biosynthesis (cofactor biosynthesis) in Hypericibacter adhaerens.
